Carbapenem biosynthesis - Brachybacterium kimchii
KEGG pathway bki00332
Organism: Brachybacterium kimchii (Prokaryotes > Bacteria > Actinomycetota > Brachybacterium)
The steps and any description are KEGG's general ones. This genome's genes are matched to them by orthology.
Class: Metabolism > Biosynthesis of other secondary metabolites

Reactions:
- L-Glutamate => L-Glutamyl 5-phosphate. ATP + L-Glutamate <=> ADP + L-Glutamyl 5-phosphate (R00239, EC 2.7.2.11). Catalysed by glutamate 5-kinase: proB (M4486_03140).
- L-Glutamyl 5-phosphate => L-Glutamate 5-semialdehyde. L-Glutamate 5-semialdehyde + Orthophosphate + NADP+ <=> L-Glutamyl 5-phosphate + NADPH + H+ (R03313, EC 1.2.1.41). Catalysed by glutamate-5-semialdehyde dehydrogenase: M4486_03155.
